Amino sugar and nucleotide sugar metabolism - Parageobacillus sp. KH3-4
KEGG pathway parg00520
Organism: Parageobacillus sp. KH3-4 (Prokaryotes > Bacteria > Bacilli > Parageobacillus)
The steps and any description are KEGG's general ones. This genome's genes are matched to them by orthology.
Class: Metabolism > Glycan biosynthesis and metabolism

UDP-MurNAc biosynthesis, Fru-6P => UDP-MurNAc (module M00995, complete in this genome):
Step 1: D-Fructose 6-phosphate => D-Glucosamine 6-phosphate. L-Glutamine + D-Fructose 6-phosphate <=> L-Glutamate + D-Glucosamine 6-phosphate (R00768, EC 2.6.1.16). Catalysed by glutamine---fructose-6-phosphate transaminase (isomerizing): glmS (PspKH34_01540).
Step 2: D-Glucosamine 6-phosphate <=> alpha-D-Glucosamine 1-phosphate. alpha-D-Glucosamine 1-phosphate <=> D-Glucosamine 6-phosphate (R02060, EC 5.4.2.10). Catalysed by phosphoglucosamine mutase: glmM (PspKH34_01530).
Step 3: alpha-D-Glucosamine 1-phosphate => N-Acetyl-alpha-D-glucosamine 1-phosphate. Acetyl-CoA + alpha-D-Glucosamine 1-phosphate <=> CoA + N-Acetyl-alpha-D-glucosamine 1-phosphate (R05332, EC 2.3.1.157). Catalysed by bifunctional UDP-N-acetylglucosamine pyrophosphorylase / glucosamine-1-phosphate N-acetyltransferase: glmU (PspKH34_00460).
Step 4: N-Acetyl-alpha-D-glucosamine 1-phosphate => UDP-N-acetyl-alpha-D-glucosamine. UTP + N-Acetyl-alpha-D-glucosamine 1-phosphate <=> Diphosphate + UDP-N-acetyl-alpha-D-glucosamine (R00416, EC 2.7.7.23). Catalysed by bifunctional UDP-N-acetylglucosamine pyrophosphorylase / glucosamine-1-phosphate N-acetyltransferase: glmU.
Step 5: UDP-N-acetyl-alpha-D-glucosamine => UDP-N-acetyl-3-(1-carboxyvinyl)-D-glucosamine. Phosphoenolpyruvate + UDP-N-acetyl-alpha-D-glucosamine <=> UDP-N-acetyl-3-(1-carboxyvinyl)-D-glucosamine + Orthophosphate (R00660, EC 2.5.1.7). Catalysed by UDP-N-acetylglucosamine 1-carboxyvinyltransferase: murA1 (PspKH34_36520), murAB (PspKH34_36970).
Step 6: UDP-N-acetyl-3-(1-carboxyvinyl)-D-glucosamine => UDP-N-acetylmuramate. UDP-N-acetylmuramate + NAD+ <=> UDP-N-acetyl-3-(1-carboxyvinyl)-D-glucosamine + NADH + H+ (R03191, EC 1.3.1.98). Catalysed by UDP-N-acetylmuramate dehydrogenase: murB (PspKH34_26990), murB2 (PspKH34_28750). Alternatively: UDP-N-acetylmuramate + NADP+ <=> UDP-N-acetyl-3-(1-carboxyvinyl)-D-glucosamine + NADPH + H+ (R03192, EC 1.3.1.98). Catalysed by UDP-N-acetylmuramate dehydrogenase: murB, murB2.

UDP-Glc biosynthesis, Glc => UDP-Glc (module M00549, complete in this genome):
Step 1: alpha-D-Glucose => alpha-D-Glucose 6-phosphate. ATP + alpha-D-Glucose <=> ADP + alpha-D-Glucose 6-phosphate (R01786, EC 2.7.1.2). Catalysed by glucokinase: PspKH34_10840.
Step 2: alpha-D-Glucose 6-phosphate <=> D-Glucose 1-phosphate. D-Glucose 1-phosphate <=> alpha-D-Glucose 6-phosphate (R00959, EC 5.4.2.2). Catalysed by phosphoglucomutase: pgcA (PspKH34_31790); phosphomannomutase / phosphoglucomutase: PspKH34_19220.
Step 3: D-Glucose 1-phosphate <=> UDP-glucose. UTP + D-Glucose 1-phosphate <=> Diphosphate + UDP-glucose (R00289, EC 2.7.7.9). Catalysed by UTP--glucose-1-phosphate uridylyltransferase: gtaB (PspKH34_36360).

GDP-Man biosynthesis, Fru-6P => GDP-Man (module M01000, complete in this genome):
Step 1: D-Fructose 6-phosphate <=> D-Mannose 6-phosphate. D-Mannose 6-phosphate <=> D-Fructose 6-phosphate (R00772, EC 5.3.1.8). Catalysed by mannose-6-phosphate isomerase: manA (PspKH34_37710); glucose/mannose-6-phosphate isomerase: PspKH34_18160.
Step 2: D-Mannose 6-phosphate <=> D-Mannose 1-phosphate (R01818, EC 5.4.2.8). Catalysed by phosphomannomutase / phosphoglucomutase: PspKH34_19220.
Step 3: D-Mannose 1-phosphate <=> GDP-mannose. GTP + D-Mannose 1-phosphate <=> Diphosphate + GDP-mannose (R00885, EC 2.7.7.13). Catalysed by mannose-1-phosphate guanylyltransferase: PspKH34_19250.

UDP-Gal biosynthesis, Gal => UDP-Gal (module M00554, complete in this genome):
Step 1: alpha-D-Galactose => alpha-D-Galactose 1-phosphate. ATP + alpha-D-Galactose <=> ADP + alpha-D-Galactose 1-phosphate (R01092, EC 2.7.1.6). Catalysed by galactokinase: galK (PspKH34_13620).
Step 2: alpha-D-Galactose 1-phosphate <=> UDP-alpha-D-galactose. UDP-glucose + alpha-D-Galactose 1-phosphate <=> D-Glucose 1-phosphate + UDP-alpha-D-galactose (R00955, EC 2.7.7.12). Catalysed by UDPglucose--hexose-1-phosphate uridylyltransferase: galT (PspKH34_13640).

UDP-GlcA/GalA biosynthesis, UDP-Glc => UDP-GlcA => UDP-GalA (module M00999, complete in this genome):
Step 1: UDP-glucose => UDP-glucuronate. UDP-glucose + H2O + 2 NAD+ <=> UDP-glucuronate + 2 NADH + 2 H+ (R00286, EC 1.1.1.22). Catalysed by UDPglucose 6-dehydrogenase: rkpK (PspKH34_36130).
Step 2: UDP-glucuronate <=> UDP-D-galacturonate (R01385, EC 5.1.3.6). Catalysed by UDP-glucuronate 4-epimerase: PspKH34_08010.

Further reactions:
- UDP-glucose <=> UDP-alpha-D-galactose (R00291, EC 5.1.3.2). Catalysed by UDP-glucose 4-epimerase: galE (PspKH34_13630).
- D-Glucosamine 6-phosphate => D-Fructose 6-phosphate. D-Glucosamine 6-phosphate + H2O <=> D-Fructose 6-phosphate + Ammonia (R00765, EC 3.5.99.6). Catalysed by glucosamine-6-phosphate deaminase: nagB (PspKH34_12330).
- UDP-N-acetyl-alpha-D-glucosamine <=> UDP-N-acetyl-D-mannosamine (R00420, EC 5.1.3.14). Catalysed by UDP-N-acetylglucosamine 2-epimerase (non-hydrolysing): PspKH34_02670.
- N-Acetyl-D-mannosamine 6-phosphate <=> N-Acetyl-D-glucosamine 6-phosphate. N-Acetyl-D-glucosamine 6-phosphate <=> N-Acetyl-D-mannosamine 6-phosphate (R02087, EC 5.1.3.9). Catalysed by N-acylglucosamine-6-phosphate 2-epimerase: nanE (PspKH34_25160).
- N-Acetyl-D-glucosamine 6-phosphate => D-Glucosamine 6-phosphate. N-Acetyl-D-glucosamine 6-phosphate + H2O <=> D-Glucosamine 6-phosphate + Acetate (R02059, EC 3.5.1.25). Catalysed by N-acetylglucosamine-6-phosphate deacetylase: nagA (PspKH34_12320).
- N-Acetyl-D-glucosamine => N-Acetyl-D-glucosamine 6-phosphate. Protein N(pi)-phospho-L-histidine + N-Acetyl-D-glucosamine <=> Protein histidine + N-Acetyl-D-glucosamine 6-phosphate (R05199, EC 2.7.1.193). Catalysed by sugar PTS system EIIA component: crr (PspKH34_34750), PspKH34_37420; N-acetylglucosamine PTS system EIICBA or EIICB component: nagP (PspKH34_12350).
- Chitobiose => N-Acetyl-D-glucosamine. Chitobiose + H2O <=> 2 N-Acetyl-D-glucosamine (R00022, EC 3.2.1.52). Catalysed by beta-N-acetylhexosaminidase: PspKH34_23660.
- N-Acetylmuramic acid 6-phosphate <=> N-Acetyl-D-glucosamine 6-phosphate. (R)-Lactate + N-Acetyl-D-glucosamine 6-phosphate <=> N-Acetylmuramic acid 6-phosphate + H2O (R08555, EC 4.2.1.126). Catalysed by N-acetylmuramic acid 6-phosphate etherase: murQ (PspKH34_22370).
- N-Acetylmuramate => N-Acetylmuramic acid 6-phosphate. N-Acetylmuramate + Protein N(pi)-phospho-L-histidine <=> N-Acetylmuramic acid 6-phosphate + Protein histidine (R08559, EC 2.7.1.192). Catalysed by sugar PTS system EIIA component: crr, PspKH34_37420.
- alpha-D-Glucose 6-phosphate <=> beta-D-Fructose 6-phosphate (R02740, EC 5.3.1.9). Catalysed by glucose-6-phosphate isomerase: pgi_1 (PspKH34_05430), pgi_2 (PspKH34_30220); glucose/mannose-6-phosphate isomerase: PspKH34_18160.
- alpha-D-Glucose 6-phosphate <=> D-Fructose 6-phosphate (R13199, EC 5.3.1.9). Catalysed by glucose-6-phosphate isomerase: pgi_1, pgi_2; glucose/mannose-6-phosphate isomerase: PspKH34_18160.
- D-Glucose 1-phosphate <=> ADP-glucose. ATP + D-Glucose 1-phosphate <=> Diphosphate + ADP-glucose (R00948, EC 2.7.7.27). Catalysed by glucose-1-phosphate adenylyltransferase: glgC (PspKH34_06180), glgD (PspKH34_06190).
- 1,4-beta-D-Xylan => D-Xylose. D-Xylose + 1,4-beta-D-Xylan <=> 1,4-beta-D-Xylan + H2O (R01433, EC 3.2.1.37). Catalysed by xylan 1,4-beta-xylosidase: xynD (PspKH34_21070), xynB2 (PspKH34_21150); xylan 1,4-beta-xylosidase: PspKH34_21200.
- Arabinan => L-Arabinose. Arabinan + H2O <=> Arabinan + L-Arabinose (R01762, EC 3.2.1.55). Catalysed by alpha-L-arabinofuranosidase: abfA (PspKH34_21310).
- D-Fructose => D-Fructose 6-phosphate. ATP + D-Fructose <=> ADP + D-Fructose 6-phosphate (R00760, EC 2.7.1.4). Catalysed by fructokinase: PspKH34_02500.
- D-Glucose => alpha-D-Glucose 6-phosphate. Protein N(pi)-phospho-L-histidine + D-Glucose <=> Protein histidine + alpha-D-Glucose 6-phosphate (R02738, EC 2.7.1.199). Catalysed by sugar PTS system EIIA component: crr, PspKH34_37420; glucose PTS system EIICBA or EIICB component: PspKH34_25150, ptsG (PspKH34_28060).

Modules complete in this genome:
- UDP-Glc biosynthesis, Glc => UDP-Glc (M00549)
- UDP-Gal biosynthesis, Gal => UDP-Gal (M00554)
- UDP-GlcNAc biosynthesis, prokaryotes, Fru-6P => UDP-GlcNAc (M00909)
- UDP-MurNAc biosynthesis, Fru-6P => UDP-MurNAc (M00995)
- UDP-GlcA/GalA biosynthesis, UDP-Glc => UDP-GlcA => UDP-GalA (M00999)
- GDP-Man biosynthesis, Fru-6P => GDP-Man (M01000)
